One subsystem of AGORA2 Parabacteroides merdae ERR2230111, a genome-scale metabolic model of Parabacteroides merdae ERR2230111, version 2.01: 12 reactions and 12 genes.
Reactions are grouped by the subsystem they have in other AGORA2 strains.

1. adenylsuccinate lyase, EC 4.3.2.2
   N6-(1,2-Dicarboxyethyl)-AMP ⇌ AMP + Fumarate  (cytoplasm)
   Genes: ERR2230111.contigs.RAST.CDS.3636

2. adenylosuccinate lyase, EC 4.3.2.2
   (S)-2-[5-Amino-1-(5-phospho-D-ribosyl)imidazole-4-carboxamido]succinate ⇌ 5-Amino-1-(5-Phospho-D-ribosyl)imidazole-4-carboxamide + Fumarate  (cytoplasm)
   Genes: ERR2230111.contigs.RAST.CDS.3636

3. Phosphoribosylaminoimidazolecarboxamide Formyltransferase, EC 2.1.2.3
   10-Formyltetrahydrofolate + 5-Amino-1-(5-Phospho-D-ribosyl)imidazole-4-carboxamide ⇌ 5-Formamido-1-(5-phospho-D-ribosyl)imidazole-4-carboxamide + 5,6,7,8-Tetrahydrofolate  (cytoplasm)
   Genes: (ERR2230111.contigs.RAST.CDS.1032 or ERR2230111.contigs.RAST.CDS.2245) and (ERR2230111.contigs.RAST.CDS.1032 or ERR2230111.contigs.RAST.CDS.2245)

4. IMP Cyclohydrolase, EC 2.1.2.3, 3.5.4.10
   Water + IMP ⇌ 5-Formamido-1-(5-phospho-D-ribosyl)imidazole-4-carboxamide  (cytoplasm)
   Genes: (ERR2230111.contigs.RAST.CDS.1032 or ERR2230111.contigs.RAST.CDS.2245) and (ERR2230111.contigs.RAST.CDS.2245 or ERR2230111.contigs.RAST.CDS.1032)

5. Glutamine Phosphoribosyldiphosphate Amidotransferase, EC 2.4.2.14
   L-glutamine + Water + 5-Phospho-alpha-D-ribose 1-diphosphate → L-glutamate + Diphosphate + 5-Phospho-beta-D-ribosylamine  (cytoplasm)
   Genes: ERR2230111.contigs.RAST.CDS.3776 or ERR2230111.contigs.RAST.CDS.891

6. phosphoribosylglycinamide synthetase, EC 6.3.4.13
   ATP + Glycine + 5-Phospho-beta-D-ribosylamine → ADP + N1-(5-Phospho-D-ribosyl)glycinamide + proton + hydrogenphosphate  (cytoplasm)
   Genes: ERR2230111.contigs.RAST.CDS.4065

7. phosphoribosylglycinamide formyltransferase, irreversible, EC 2.1.2.2
   10-Formyltetrahydrofolate + N1-(5-Phospho-D-ribosyl)glycinamide → N2-Formyl-N1-(5-phospho-D-ribosyl)glycinamide + proton + 5,6,7,8-Tetrahydrofolate  (cytoplasm)
   Genes: ERR2230111.contigs.RAST.CDS.1478

8. Phosphoribosylformylglycinamidine Synthase, EC 6.3.5.3
   ATP + N2-Formyl-N1-(5-phospho-D-ribosyl)glycinamide + L-glutamine + Water → ADP + 2-(Formamido)-N1-(5-phospho-D-ribosyl)acetamidine + L-glutamate + proton + hydrogenphosphate  (cytoplasm)
   Genes: ERR2230111.contigs.RAST.CDS.1794 and ERR2230111.contigs.RAST.CDS.1794 and unknown gene

9. phosphoribosylaminoimidazole synthase, EC 6.3.3.1
   ATP + 2-(Formamido)-N1-(5-phospho-D-ribosyl)acetamidine → ADP + 5-amino-1-(5-phospho-D-ribosyl)imidazole + 2 proton + hydrogenphosphate  (cytoplasm)
   Genes: ERR2230111.contigs.RAST.CDS.1318

10. Phosphoribosylaminoimidazole carboxylase, EC 4.1.1.21
   5-amino-1-(5-phospho-D-ribosyl)imidazole + ATP + Bicarbonate → 5-amino-1-(5-phospho-D-ribosyl)imidazole-4-carboxylate + ADP + proton + hydrogenphosphate  (cytoplasm)
   Genes: unknown gene and ERR2230111.contigs.RAST.CDS.4246

11. phosphoribosylaminoimidazolesuccinocarboxamide synthase, EC 6.3.2.6
   5-amino-1-(5-phospho-D-ribosyl)imidazole-4-carboxylate + L-aspartate + ATP → (S)-2-[5-Amino-1-(5-phospho-D-ribosyl)imidazole-4-carboxamido]succinate + ADP + proton + hydrogenphosphate  (cytoplasm)
   Genes: ERR2230111.contigs.RAST.CDS.1996

12. GAR transformylase-T, EC 2.1.2.-
   ATP + Formate + N1-(5-Phospho-D-ribosyl)glycinamide → ADP + N2-Formyl-N1-(5-phospho-D-ribosyl)glycinamide + proton + hydrogenphosphate  (cytoplasm)
   Genes: ERR2230111.contigs.RAST.CDS.81

Genes: ERR2230111.contigs.RAST.CDS.3636, ERR2230111.contigs.RAST.CDS.1032, ERR2230111.contigs.RAST.CDS.2245, ERR2230111.contigs.RAST.CDS.4246, ERR2230111.contigs.RAST.CDS.1478, ERR2230111.contigs.RAST.CDS.81, ERR2230111.contigs.RAST.CDS.3776, ERR2230111.contigs.RAST.CDS.891, ERR2230111.contigs.RAST.CDS.4065, ERR2230111.contigs.RAST.CDS.1318, ERR2230111.contigs.RAST.CDS.1996, ERR2230111.contigs.RAST.CDS.1794

Subsystem: Purine synthesis